MapMan bin: Amino acid metabolism > degradation > proline > delta-1-pyrroline-5-carboxylate dehydrogenase
Species: Cardamine hirsuta
Database: MapMan bin assignment (PLAZA 5.0)
Identifier: 4.2.3.2
Parent bin: Amino acid metabolism > degradation > proline

Genes assigned to this bin (1):
- CARHR276310
